Organism: Paraburkholderia acidisoli. Proteins placed by automatic annotation (unreviewed entries).

Member: gamma-glutamyltransferase (EC 2.3.2.2); glutathione gamma-glutamate hydrolase (EC 3.4.19.13). Genes: ggt (FAZ98_22065, A0A7Z2GM94)
  an N-terminal (5-L-glutamyl)-[peptide] + an alpha-amino acid = 5-L-glutamyl amino acid + an N-terminal L-alpha-aminoacyl-[peptide] [RHEA:23904]
  glutathione + H2O = L-cysteinylglycine + L-glutamate [RHEA:28807]
  an S-substituted glutathione + H2O = an S-substituted L-cysteinylglycine + L-glutamate [RHEA:59468]

Pathway: glutathione metabolism (sulfur metabolism) in Paraburkholderia acidisoli.
